Thiamine diphosphate biosynthesis in Streptococcus phocae

Class: Cofactor biosynthesis. Proteins placed by automatic annotation (unreviewed entries).

Member: tRNA uracil 4-sulfurtransferase (EC 2.8.1.4). Genes: thiI (AKK44_06835, A0A0P6S730)
  [ThiI sulfur-carrier protein]-S-sulfanyl-L-cysteine + a uridine in tRNA + 2 reduced [2Fe-2S]-[ferredoxin] + ATP + H(+) = [ThiI sulfur-carrier protein]-L-cysteine + a 4-thiouridine in tRNA + 2 oxidized [2Fe-2S]-[ferredoxin] + AMP + diphosphate [RHEA:24176]
  [ThiS sulfur-carrier protein]-C-terminal Gly-Gly-AMP + S-sulfanyl-L-cysteinyl-[cysteine desulfurase] + AH2 = [ThiS sulfur-carrier protein]-C-terminal-Gly-aminoethanethioate + L-cysteinyl-[cysteine desulfurase] + A + AMP + 2 H(+) [RHEA:43340]
